Glycine, serine, alanine, and threonine metabolism in Paeniclostridium sordellii W2967
Subsystem of AGORA2 Paeniclostridium sordellii W2967, a genome-scale metabolic model of Paeniclostridium sordellii W2967, version 2.01. It holds 11 reactions and 11 genes.
Reactions are grouped by the subsystem they have in other AGORA2 strains.

1. aspartate-semialdehyde dehydrogenase (ASAD), EC 1.2.1.11
   L-Aspartate 4-semialdehyde + NADP+ + phosphate <-> 4-Phospho-L-aspartate + H+ + NADPH  (cytoplasm)
   Genes: Paeniclostridium_sordellii_W2967__.RAST.CDS.1331

2. aspartate kinase (ASPK), EC 2.7.2.4
   L-aspartate + ATP <-> 4-Phospho-L-aspartate + ADP  (cytoplasm)
   Genes: Paeniclostridium_sordellii_W2967__.RAST.CDS.1466

3. Phosphoserine Phosphatase (L-Serine) (PSP_L), EC 3.1.3.3
   H2O + O-Phospho-L-serine -> phosphate + L-serine  (cytoplasm)
   Genes: Paeniclostridium_sordellii_W2967__.RAST.CDS.2858

4. Glycine Hydroxymethyltransferase, Reversible (GHMT2r), EC 2.1.2.1
   L-serine + 5,6,7,8-Tetrahydrofolate <-> Glycine + H2O + 5,10-Methylenetetrahydrofolate  (cytoplasm)
   Genes: Paeniclostridium_sordellii_W2967__.RAST.CDS.2850

5. glycine-cleavage complex (GCCa), EC 1.4.4.2
   Glycine + H+ + Lipoylprotein -> S-Aminomethyldihydrolipoylprotein + CO2  (cytoplasm)
   Genes: Paeniclostridium_sordellii_W2967__.RAST.CDS.1220 or Paeniclostridium_sordellii_W2967__.RAST.CDS.1221

6. glycine cleavage complex (GCCb), EC 2.1.2.10
   S-Aminomethyldihydrolipoylprotein + 5,6,7,8-Tetrahydrofolate -> Dihydrolipolprotein + 5,10-Methylenetetrahydrofolate + Ammonium  (cytoplasm)
   Genes: unknown gene and Paeniclostridium_sordellii_W2967__.RAST.CDS.2781

7. glycine-cleavage complex (GCCc), EC 1.8.1.4
   Dihydrolipolprotein + NAD+ -> H+ + Lipoylprotein + NADH  (cytoplasm)
   Genes: Paeniclostridium_sordellii_W2967__.RAST.CDS.2775 or (unknown gene and Paeniclostridium_sordellii_W2967__.RAST.CDS.2781) or (Paeniclostridium_sordellii_W2967__.RAST.CDS.1220 and Paeniclostridium_sordellii_W2967__.RAST.CDS.2781 and Paeniclostridium_sordellii_W2967__.RAST.CDS.1221)

8. glycine C-acetyltransferase (GLYAT), EC 2.3.1.29
   Acetyl-CoA + Glycine <-> L-2-amino-3-oxobutanoic acid + CoA  (cytoplasm)
   Genes: Paeniclostridium_sordellii_W2967__.RAST.CDS.3150

9. L-threonine dehydrogenase (THRD), EC 1.1.1.103
   NAD+ + L-threonine -> L-2-amino-3-oxobutanoic acid + H+ + NADH  (cytoplasm)
   Genes: Paeniclostridium_sordellii_W2967__.RAST.CDS.3149

10. L-Threonine Deaminase (THRD_L), EC 4.3.1.19
   L-threonine -> 2-Oxobutanoate + Ammonium  (cytoplasm)
   Genes: Paeniclostridium_sordellii_W2967__.RAST.CDS.1693

11. 2-Oxobutanoate Dehydrogenase, Cytosolic (OBDHc)
   2-Oxobutanoate + CoA + NAD+ -> CO2 + NADH + Propanoyl-CoA  (cytoplasm)